Pentose phosphate pathway in Geobacillus kaustophilus HTA426

Class: Carbohydrate degradation. Proteins placed by automatic annotation (unreviewed entries).

Sub-pathway: D-ribulose 5-phosphate from D-glucose 6-phosphate (oxidative stage)
Step 1 of 3: glucose-6-phosphate dehydrogenase (NADP(+)) (EC 1.1.1.49); glucose-6-phosphate dehydrogenase [NAD(P)(+)] (EC 1.1.1.363). Genes: zwf (GK2334, Q5KXG7)
  D-glucose 6-phosphate + NADP(+) = 6-phospho-D-glucono-1,5-lactone + NADPH + H(+) [RHEA:15841]
Step 3 of 3: phosphogluconate dehydrogenase (NADP(+)-dependent, decarboxylating) (EC 1.1.1.44). Genes: GK2344 (Q5KXF7)
  6-phospho-D-gluconate + NADP(+) = D-ribulose 5-phosphate + CO2 + NADPH [RHEA:10116]
